# Protein biosynthesis > translation initiation > mRNA loading > eIF4F mRNA unwinding complex > component eIF4E

Organism: Oryza sativa Kitaake
Source: MapMan bin assignment (PLAZA 5.0)

Genes assigned to this bin (1):
- OsKitaake01g488500

Identifier: 17.4.2.3.1
Parent bin: Protein biosynthesis > translation initiation > mRNA loading > eIF4F mRNA unwinding complex
